# Cytoskeleton organisation > actin and tubulin folding > CCT chaperonin folding complex > subunit alpha (CCT1)

Organism: Oryza sativa Japonica Group
Source: MapMan bin assignment (MapMan store resource 541)

Genes assigned to this bin (1):
- LOC4336600 (T-complex protein 1 subunit alpha)

Identifier: 20.3.1.1
Parent bin: Cytoskeleton organisation > actin and tubulin folding > CCT chaperonin folding complex
